Path2Models BMID000000142359: Citrate cycle (TCA cycle)
Organism: Fervidicoccus fontis (strain DSM 19380 / VKM B-2539 / Kam940)
16 reactions and 20 genes.
The model assigns no subsystems; reactions are grouped by the KEGG pathway of their KEGG reaction, so a group may be only a fragment of its pathway. Arrows are two-way because the pipeline did not curate directions.

1. pyruvate:thiamin diphosphate acetaldehydetransferase (decarboxylating), EC 1.2.4.1, 2.2.1.6, 4.1.1.1
   H(+) + H(+) + pyruvate + Thiamine diphosphate <-> CO(2) + 2-Hydroxyethyl-ThPP  (intracellular)
   Genes: FFONT_RS04375 or FFONT_RS04380 or lpdA or FFONT_RS01600 or FFONT_RS01605 or FFONT_RS01610 or FFONT_RS01615 or FFONT_RS07100 or FFONT_RS04620 or FFONT_RS04625 or FFONT_RS05995 or FFONT_RS06000 or FFONT_RS06005 or FFONT_RS06010
   KEGG R00014

2. R03270, EC 1.2.4.1
   H(+) + [Dihydrolipoyllysine-residue acetyltransferase] S-acetyldihydrolipoyllysine + Thiamine diphosphate <-> 2-Hydroxyethyl-ThPP + Enzyme N6-(lipoyl)lysine  (intracellular)
   Genes: FFONT_RS04375 or FFONT_RS04380 or lpdA or FFONT_RS01600 or FFONT_RS01605 or FFONT_RS01610 or FFONT_RS01615 or FFONT_RS07100 or FFONT_RS04620 or FFONT_RS04625 or FFONT_RS05995 or FFONT_RS06000 or FFONT_RS06005 or FFONT_RS06010
   KEGG R03270

3. enzyme N6-(dihydrolipoyl)lysine:NAD+ oxidoreductase, EC 1.8.1.4
   H(+) + NADH(2-) + Enzyme N6-(lipoyl)lysine <-> dihydrolipoylprotein + NAD(+)  (intracellular)
   Genes: lpdA or FFONT_RS02700 or FFONT_RS02705 or FFONT_RS04375 or FFONT_RS04380 or FFONT_RS01600 or FFONT_RS01605 or FFONT_RS01610 or FFONT_RS01615 or FFONT_RS07100 or FFONT_RS04620 or FFONT_RS04625 or FFONT_RS05995 or FFONT_RS06000 or FFONT_RS06005 or FFONT_RS06010
   KEGG R07618

4. succinyl-CoA:enzyme N6-(dihydrolipoyl)lysine S-succinyltransferase, EC 2.3.1.61
   dihydrolipoylprotein + succinyl-CoA(5-) <-> CoA + [Dihydrolipoyllysine-residue succinyltransferase] S-succinyldihydrolipoyllysine  (intracellular)
   Genes: FFONT_RS02700 or FFONT_RS02705 or lpdA
   KEGG R02570

5. R03316, EC 1.2.4.2
   [Dihydrolipoyllysine-residue succinyltransferase] S-succinyldihydrolipoyllysine + Thiamine diphosphate <-> 3-Carboxy-1-hydroxypropyl-ThPP + Enzyme N6-(lipoyl)lysine  (intracellular)
   Genes: FFONT_RS02700 or FFONT_RS02705 or lpdA
   KEGG R03316

6. R00621, EC 1.2.4.2
   2 H(+) + 2-oxoglutarate + Thiamine diphosphate <-> CO(2) + 3-Carboxy-1-hydroxypropyl-ThPP  (intracellular)
   Genes: FFONT_RS02700 or FFONT_RS02705 or lpdA
   KEGG R00621

7. ATP:oxaloacetate carboxy-lyase (transphosphorylating;phosphoenolpyruvate-forming), EC 4.1.1.49
   CO(2) + ADP + phosphoenolpyruvate <-> ATP + oxaloacetate  (intracellular)
   Genes: FFONT_RS03020
   KEGG R00341

8. Pyruvate:carbon-dioxide ligase (ADP-forming), EC 6.4.1.1
   pyruvate + ATP + bicarbonate <-> H(+) + oxaloacetate + ADP + phosphate  (intracellular)
   Genes: FFONT_RS02915
   KEGG R00344

9. GTP:oxaloacetate carboxy-lyase (adding GTP;phosphoenolpyruvate-forming), EC 4.1.1.32
   H(+) + oxaloacetate + GTP <-> CO(2) + GDP(2-) + phosphoenolpyruvate  (intracellular)
   Genes: FFONT_RS03020
   KEGG R00431

10. pyruvate:ferredoxin 2-oxidoreductase (CoA-acetylating), EC 1.2.7.-, 1.2.7.1
   H(+) + CO(2) + reduced ferredoxin + acetyl-CoA(4-) <-> CoA + oxidized ferredoxin + pyruvate  (intracellular)
   Genes: FFONT_RS01600 or FFONT_RS01605 or FFONT_RS01610 or FFONT_RS01615 or FFONT_RS07100 or FFONT_RS04620 or FFONT_RS04625 or FFONT_RS05995 or FFONT_RS06000 or FFONT_RS06005 or FFONT_RS06010 or FFONT_RS04375 or FFONT_RS04380 or lpdA
   KEGG R01196

11. 2-oxoglutarate:ferredoxin oxidoreductase (decarboxylating), EC 1.2.7.3
   2 H(+) + CO(2) + 2 reduced ferredoxin + succinyl-CoA(5-) <-> CoA + 2 oxidized ferredoxin + 2-oxoglutarate  (intracellular)
   Genes: FFONT_RS02700 or FFONT_RS02705 or lpdA
   KEGG R01197

12. ITP:oxaloacetate carboxy-lyase (adding ITP; phosphoenolpyruvate-forming), EC 4.1.1.32, 4.1.1.49
   H(+) + CO(2) + phosphoenolpyruvate + IDP <-> ITP(3-) + oxaloacetate  (intracellular)
   Genes: FFONT_RS03020
   KEGG R00726

13. Succinate:CoA ligase (IDP-forming), EC 6.2.1.4
   H(+) + phosphate + IDP + succinyl-CoA(5-) <-> CoA + succinate(2-) + ITP(3-)  (intracellular)
   Genes: sucD or sucC
   KEGG R00727

14. Succinate:CoA ligase (ADP-forming), EC 6.2.1.4, 6.2.1.5
   ADP + phosphate + succinyl-CoA(5-) <-> CoA + succinate(2-) + ATP  (intracellular)
   Genes: sucD or sucC
   KEGG R00405

15. Succinate:CoA ligase (GDP-forming), EC 6.2.1.4
   H(+) + CoA + succinate(2-) + GTP <-> GDP(2-) + phosphate + succinyl-CoA(5-)  (intracellular)
   Genes: sucD or sucC
   KEGG R00432

16. acetyl-CoA:enzyme N6-(dihydrolipoyl)lysine S-acetyltransferase, EC 2.3.1.12
   dihydrolipoylprotein + acetyl-CoA(4-) <-> CoA + [Dihydrolipoyllysine-residue acetyltransferase] S-acetyldihydrolipoyllysine  (intracellular)
   Genes: FFONT_RS04375 or FFONT_RS04380 or lpdA or FFONT_RS01600 or FFONT_RS01605 or FFONT_RS01610 or FFONT_RS01615 or FFONT_RS07100 or FFONT_RS04620 or FFONT_RS04625 or FFONT_RS05995 or FFONT_RS06000 or FFONT_RS06005 or FFONT_RS06010
   KEGG R02569

Genes: FFONT_RS04375, FFONT_RS04380, lpdA, FFONT_RS01600, FFONT_RS01605, FFONT_RS01610, FFONT_RS01615, FFONT_RS07100, FFONT_RS04620, FFONT_RS04625, FFONT_RS05995, FFONT_RS06000, FFONT_RS06005, FFONT_RS06010, FFONT_RS02700, FFONT_RS02705, FFONT_RS03020, sucD, sucC, FFONT_RS02915